L-arginine biosynthesis in Clostridium liquoris

Class: Amino-acid biosynthesis. Proteins placed by automatic annotation (unreviewed entries).

Sub-pathway: carbamoyl phosphate from bicarbonate
Step 1 of 1: carbamoyl-phosphate synthase (glutamine-hydrolyzing) (EC 6.3.5.5). Genes: carA (CLLI_05560, A0A2T0B8I5)
  hydrogencarbonate + L-glutamine + 2 ATP + H2O = carbamoyl phosphate + L-glutamate + 2 ADP + phosphate + 2 H(+) [RHEA:18633]
  L-glutamine + H2O = L-glutamate + NH4(+) [RHEA:15889]
Step 1 of 1: carbamoyl-phosphate synthase (glutamine-hydrolyzing) (EC 6.3.5.5); carbamoyl-phosphate synthase (ammonia) (EC 6.3.4.16). Genes: carB (CLLI_05550, A0A2T0B8F0)
  hydrogencarbonate + L-glutamine + 2 ATP + H2O = carbamoyl phosphate + L-glutamate + 2 ADP + phosphate + 2 H(+) [RHEA:18633]
  hydrogencarbonate + NH4(+) + 2 ATP = carbamoyl phosphate + 2 ADP + phosphate + 2 H(+) [RHEA:18029]

Sub-pathway: L-arginine from L-ornithine and carbamoyl phosphate
Step 2 of 3: argininosuccinate synthase (EC 6.3.4.5). Genes: argG (CLLI_17920, A0A2T0B3A8)
  L-citrulline + L-aspartate + ATP = 2-(N(omega)-L-arginino)succinate + AMP + diphosphate + H(+) [RHEA:10932]
Step 3 of 3: argininosuccinate lyase (EC 4.3.2.1). Genes: argH1_2 (CLLI_17910, A0A2T0B381), argH1_1 (CLLI_15850, A0A2T0B3M5)
  2-(N(omega)-L-arginino)succinate = fumarate + L-arginine [RHEA:24020]

Not placed at a step:
Other members. Genes: argR (CLLI_13890, A0A2T0B4U3)
